Sphingolipid metabolism in Bipolaris victoriae FI3

Class: Lipid metabolism. Proteins placed by automatic annotation (unreviewed entries).

Member: sphingolipid 4-desaturase (EC 1.14.19.17). Genes: COCVIDRAFT_14249 (W7EPY1)
  an N-acylsphinganine + 2 Fe(II)-[cytochrome b5] + O2 + 2 H(+) = an N-acylsphing-4-enine + 2 Fe(III)-[cytochrome b5] + 2 H2O [RHEA:46544]
Other members. Genes: COCVIDRAFT_31586 (W7DSI1), COCVIDRAFT_107448 (W7EA68), COCVIDRAFT_38441 (W7EKB5)
